A KEGG organism pathway
Organism: Chroicocephalus ridibundus (black-headed gull) (Eukaryotes > Animals > Birds > other Neoaves)
Derived from the reference map by orthology, which does not show that the pathway is active here.
Only part of this genome's gene assignments is listed here.

[Interactions and regulation (reference wiring, genes placed by orthology)]
PTCH1/PTCH2 inhibits SMO.
GPR161 activates 3',5'-Cyclic AMP.
3',5'-Cyclic AMP activates PRKACB.
PRKACB binds CSNK1A1 group (CSNK1A1, CSNK1G3, CSNK1G1, CSNK1G2, CSNK1D, CSNK1E) and GSK3B.
PRKACB activates GLI1/GLI2/GLI3 by phosphorylation.
GLI1/GLI2/GLI3 binds SUFU and KIF7.
IHH/DHH/SHH binds DISP1.
HHATL inhibits HHAT.
IQCE binds the complex of EFCAB7 + EVC.
The complex of ARRB1 + KIF3A activates GLI1/GLI2/GLI3.
KIF3A binds ARRB1.
ARRB1 binds GPR161.
HHIP inhibits IHH/DHH/SHH.
IHH/DHH/SHH activates PTCH1/PTCH2 and GAS1 group (GAS1, LRP2, BOC, CDON).
PTCH1/PTCH2 binds GAS1 group.
MGRN1 inhibits SMO.
MOSMO inhibits SMO.
EVC binds SMO.
SMO inhibits PRKACB.
SMO binds ARRB1.
GRK2/GRK3 binds CSNK1A1 group.
GRK2/GRK3 activates SMO.
CSNK1A1 group activates SMO by phosphorylation.
GLI1/GLI2/GLI3 represses expression of GLI1/GLI2/GLI3, PTCH1/PTCH2, HHIP, CCND1/CCND2 and BCL2.
CUL1 binds BTRC/FBXW11.
The complex of CUL1 + BTRC/FBXW11 ubiquitinates GLI1/GLI2/GLI3.
SMURF1/SMURF2 ubiquitinates PTCH1/PTCH2.
The complex of CUL3 + SPOPL/SPOP ubiquitinates SUFU.
CUL3 binds SPOPL/SPOP.
The complex of SPOPL/SPOP + CUL3 ubiquitinates GLI1/GLI2/GLI3.
GLI1/GLI2/GLI3 induces expression of GLI1/GLI2/GLI3, PTCH1/PTCH2, HHIP, CCND1/CCND2 and BCL2.

[Genes]
GRK2 (134514886): beta-adrenergic-receptor kinase [K00910; EC 2.7.11.15]
GRK3 (134523068): beta-adrenergic-receptor kinase [K00910; EC 2.7.11.15]
BCL2 (134511696): apoptosis regulator Bcl-2 [K02161]
GSK3B (134523255): glycogen synthase kinase 3 beta [K03083; EC 2.7.11.26]
CUL1 (134511539): (RefSeq) cullin-1 [K03347]
BTRC (134516870): (RefSeq) F-box\/WD repeat-containing protein 1A isoform X1 [K03362]
FBXW11 (134521821): (RefSeq) F-box\/WD repeat-containing protein 11 isoform X1 [K03362]
CUL3 (134517313): (RefSeq) cullin-3 [K03869]
PRKACB (134520233): protein kinase A [K04345; EC 2.7.11.11]
ARRB1 (134512547): beta-arrestin [K04439]
CCND1 (134515579): G1/S-specific cyclin-D1 [K04503]
SMURF1 (134519375): (RefSeq) E3 ubiquitin-protein ligase SMURF1 isoform X1 [K04678; EC 2.3.2.26]
SMURF2 (134523164): (RefSeq) E3 ubiquitin-protein ligase SMURF2 isoform X1 [K04678; EC 2.3.2.26]
PTCH1 (134508386): patched 1 [K06225]
SMO (134510449): smoothened [K06226]
SUFU (134517090): suppressor of fused [K06229]
GLI3 (134511523): zinc finger protein GLI3 [K06230]
HHIP (134516038): hedgehog interacting protein [K06231]
GAS1 (134508821): growth arrest-specific 1 [K06232]
LRP2 (134518212): low density lipoprotein-related protein 2 [K06233]
GPR161 (134522706): G protein-coupled receptor 161 [K08439]
CSNK1A1 (134522208): casein kinase 1, alpha [K08957; EC 2.7.11.1]
CSNK1G3 (134508410): casein kinase 1, gamma [K08958; EC 2.7.11.1]
CSNK1G1 (134520359): casein kinase 1, gamma [K08958; EC 2.7.11.1]
CSNK1G2 (134526158): casein kinase 1, gamma [K08958; EC 2.7.11.1]
CSNK1D (134523236): casein kinase 1, delta [K08959; EC 2.7.11.1]
CSNK1E (134509833): casein kinase 1, epsilon [K08960; EC 2.7.11.1]
CCND2 (134525255): G1/S-specific cyclin-D2 [K10151]
KIF3A (134521860): kinesin family member 3A [K10394]
SPOPL (134518612): (RefSeq) speckle-type POZ protein-like [K10523]
SPOP (134524621): (RefSeq) speckle-type POZ protein [K10523]
MGRN1 (134519604): (RefSeq) E3 ubiquitin-protein ligase MGRN1 isoform X1 [K10604; EC 2.3.2.27]
PTCH2 (134519862): patched 2 [K11101]
SHH (134511060): sonic hedgehog [K11988]
IHH (134518510): indian hedgehog [K11989]
DHH (134526941): desert hedgehog [K11990]
GLI1 (134526914): zinc finger protein GLI1 [K16797]
GLI2 (134518778): zinc finger protein GLI2 [K16798]
KIF7 (134520757): kinesin family member 7 [K18806]
EVC (134515890): ellis van creveld syndrome protein 1 [K19605]
BOC (134522858): brother of CDO [K20020]
CDON (134524960): cell adhesion molecule-related/down-regulated by oncogenes [K20033]
MOSMO (134520228): modulator of smoothened protein [K23663]
EFCAB7 (134519402): EF-hand calcium-binding domain-containing protein 7 [K23852]
IQCE (134519288): IQ domain-contaning protein E [K24677]
HHAT (134512790): protein-cysteine N-palmitoyltransferase HHAT [K24678; EC 2.3.1.-]
HHATL (134510999): protein-cysteine N-palmitoyltransferase HHAT-like protein [K24679]
DISP1 (134512664): protein dispatched 1 [K24680]

Name of this pathway: Hedgehog signaling pathway - Chroicocephalus ridibundus (black-headed gull)
KEGG pathway crid04340
Class: Environmental Information Processing > Signal transduction
